Ubiquinone and other terpenoid-quinone biosynthesis - Hyaena hyaena (striped hyena)
KEGG pathway hhv00130
Organism: Hyaena hyaena (striped hyena) (Eukaryotes > Animals > Mammals > Carnivora)
Derived from the reference map by orthology, which does not show that the pathway is active here.
Class: Metabolism > Metabolism of cofactors and vitamins

Ubiquinone (UQ), also called coenzyme Q, and plastoquinone (PQ) are electron carriers in oxidative phosphorylation and photosynthesis, respectively. The quinoid nucleus of ubiquinone is derived from the shikimate pathway; 4-hydroxybenzoate is directly formed from chorismate in bacteria, while it can be formed from either chorismate or tyrosine in yeast. The following biosynthesis of terpenoid moiety involves reactions of prenylation, decarboxylation, and three hydroxylations alternating with three methylations. The order of these reactions are somewhat different between bacteria and yeast. Phylloquinone (vitamin K1), menaquinone (vitamin K2), and tocopherol (vitamin E) are fat-soluble vitamins. Phylloquinone is a compound present in all photosynthetic plants serving as a cofactor for photosystem I-mediated electron transport. Menaquinone is an obligatory component of the electron-transfer pathway in bacteria.

Ubiquinone biosynthesis, eukaryotes, 4-hydroxybenzoate + polyprenyl-PP => ubiquinone (module M00128, complete in this genome):
1) 4-Hydroxybenzoate + all-trans-Polyprenyl diphosphate => 4-Hydroxy-3-polyprenylbenzoate. all-trans-Polyprenyl diphosphate + 4-Hydroxybenzoate <=> 4-Hydroxy-3-polyprenylbenzoate + Diphosphate (R05000, EC 2.5.1.39). Catalysed by 4-hydroxybenzoate polyprenyltransferase: COQ2 (120246466).
2) 4-Hydroxy-3-polyprenylbenzoate => 3,4-Dihydroxy-5-polyprenylbenzoate. 4-Hydroxy-3-polyprenylbenzoate + 2 Reduced [2Fe-2S] ferredoxin + Oxygen + 2 H+ <=> 3,4-Dihydroxy-5-polyprenylbenzoate + 2 Oxidized [2Fe-2S] ferredoxin + H2O (R08770, EC 1.14.15.45). Catalysed by 4-hydroxy-3-polyprenylbenzoate 5-hydroxylase / 2-methoxy-6-polyprenylphenol 4-hydroxylase: COQ6 (120231967).
3) 3,4-Dihydroxy-5-polyprenylbenzoate => 3-Methoxy-4-hydroxy-5-polyprenylbenzoate. 3,4-Dihydroxy-5-polyprenylbenzoate + S-Adenosyl-L-methionine <=> 3-Methoxy-4-hydroxy-5-polyprenylbenzoate + S-Adenosyl-L-homocysteine (R08771, EC 2.1.1.114). Catalysed by polyprenyldihydroxybenzoate methyltransferase / 3-demethylubiquinol 3-O-methyltransferase: COQ3 (120245198).
4) 3-Methoxy-4-hydroxy-5-polyprenylbenzoate => 2-Polyprenyl-6-methoxyphenol. 3-Methoxy-4-hydroxy-5-polyprenylbenzoate <=> 2-Polyprenyl-6-methoxyphenol + CO2 (R08772, EC 4.1.1.130). Catalysed by 4-hydroxy-3-methoxy-5-polyprenylbenzoate decarboxylase: COQ4 (120230085).
5) 2-Polyprenyl-6-methoxyphenol => 2-Methoxy-6-all-trans-polyprenyl-1,4-benzoquinol. 2-Polyprenyl-6-methoxyphenol + 2 Reduced [2Fe-2S] ferredoxin + Oxygen + 2 H+ <=> 2-Methoxy-6-all-trans-polyprenyl-1,4-benzoquinol + 2 Oxidized [2Fe-2S] ferredoxin + H2O (R13426, EC 1.14.15.46). Catalysed by 4-hydroxy-3-polyprenylbenzoate 5-hydroxylase / 2-methoxy-6-polyprenylphenol 4-hydroxylase: COQ6.
6) 2-Methoxy-6-all-trans-polyprenyl-1,4-benzoquinol => 5-Methoxy-2-methyl-3-(all-trans-polyprenyl)benzene-1,4-diol. S-Adenosyl-L-methionine + 2-Methoxy-6-all-trans-polyprenyl-1,4-benzoquinol <=> S-Adenosyl-L-homocysteine + 5-Methoxy-2-methyl-3-(all-trans-polyprenyl)benzene-1,4-diol (R09737, EC 2.1.1.201). Catalysed by 2-methoxy-6-polyprenyl-1,4-benzoquinol methylase: COQ5 (120226771).
7) 5-Methoxy-2-methyl-3-(all-trans-polyprenyl)benzene-1,4-diol <=> 2-Polyprenyl-3-methyl-6-methoxy-1,4-benzoquinone. Reaction R13456. No gene is listed for this step.
8) 2-Polyprenyl-3-methyl-6-methoxy-1,4-benzoquinone => 2-Polyprenyl-3-methyl-5-hydroxy-6-methoxy-1,4-benzoquinone. 2-Polyprenyl-3-methyl-6-methoxy-1,4-benzoquinone + NADH + Oxygen <=> 2-Polyprenyl-3-methyl-5-hydroxy-6-methoxy-1,4-benzoquinone + NAD+ + H2O (R13408, EC 1.14.13.253). Catalysed by 3-demethoxyubiquinone 3-hydroxylase (NADH): COQ7 (120247846).
9) 2-Polyprenyl-3-methyl-5-hydroxy-6-methoxy-1,4-benzoquinone <=> Ubiquinone. 2-Polyprenyl-3-methyl-5-hydroxy-6-methoxy-1,4-benzoquinone + S-Adenosyl-L-methionine <=> Ubiquinone + S-Adenosyl-L-homocysteine (R08781, EC 2.1.1.64). Catalysed by polyprenyldihydroxybenzoate methyltransferase / 3-demethylubiquinol 3-O-methyltransferase: COQ3.

Further reactions:
* 5-Methoxy-2-methyl-3-(all-trans-polyprenyl)benzene-1,4-diol => 3-Demethylubiquinol. 5-Methoxy-2-methyl-3-(all-trans-polyprenyl)benzene-1,4-diol + Reduced acceptor + Oxygen <=> 3-Demethylubiquinol + Acceptor + H2O (R12067, EC 1.14.99.60). Catalysed by 3-demethoxyubiquinol 3-hydroxylase: COQ7.
* Phylloquinol => Vitamin K1 epoxide. Gla protein + Vitamin K1 epoxide + H2O <=> Gla protein precursor + Phylloquinol + CO2 + Oxygen (R05144, EC 4.1.1.90). Catalysed by vitamin K-dependent gamma-carboxylase: GGCX (120220500).
* Vitamin K1 epoxide => Phylloquinone. Phylloquinone + Oxidized dithiothreitol + H2O <=> Vitamin K1 epoxide + Dithiothreitol (R03511, EC 1.17.4.4). Catalysed by vitamin-K-epoxide reductase (warfarin-sensitive): VKORC1L1 (120235669), VKORC1 (120242261).
* Phylloquinone => Phylloquinol. Phylloquinone + NADH + H+ <=> Phylloquinol + NAD+ (R03816, EC 1.6.5.2). Catalysed by NAD(P)H dehydrogenase (quinone): NQO1 (120223266).
* Links 2-Polyprenyl-3-methyl-6-methoxy-1,4-benzoquinone and 2-Polyprenyl-3-methyl-5-hydroxy-6-methoxy-1,4-benzoquinone. 2-Polyprenyl-3-methyl-6-methoxy-1,4-benzoquinone + Reduced acceptor + Oxygen <=> 2-Polyprenyl-3-methyl-5-hydroxy-6-methoxy-1,4-benzoquinone + Acceptor + H2O (R08775, EC 1.14.13.-). Catalysed by 3-demethoxyubiquinol 3-hydroxylase: COQ7.
* Menaquinol => 2,3-Epoxymenaquinone. 2,3-Epoxymenaquinone + Gla protein + H2O <=> Menaquinol + Gla protein precursor + CO2 + Oxygen (R09991, EC 4.1.1.90). Catalysed by vitamin K-dependent gamma-carboxylase: GGCX.
* 2,3-Epoxymenaquinone => Menaquinone. 2,3-Epoxymenaquinone + Dithiothreitol <=> Menaquinone + Oxidized dithiothreitol + H2O (R09992, EC 1.17.4.4). Catalysed by vitamin-K-epoxide reductase (warfarin-sensitive): VKORC1L1, VKORC1.
* Menaquinone => Menaquinol. Menaquinone + H+ + NADH <=> Menaquinol + NAD+ (R02964, EC 1.6.5.2). Catalysed by NAD(P)H dehydrogenase (quinone): NQO1.
* L-Tyrosine => 3-(4-Hydroxyphenyl)pyruvate. L-Tyrosine + 2-Oxoglutarate <=> 3-(4-Hydroxyphenyl)pyruvate + L-Glutamate (R00734, EC 2.6.1.5). Catalysed by tyrosine aminotransferase: TAT (120223676).
* 3-(4-Hydroxyphenyl)pyruvate => Homogentisate. 3-(4-Hydroxyphenyl)pyruvate + Oxygen <=> Homogentisate + CO2 (R02521, EC 1.13.11.27). Catalysed by 4-hydroxyphenylpyruvate dioxygenase: HPD (120234267).
* 2-Hexaprenyl-3-methyl-5-hydroxy-6-methoxy-1,4-benzoquinone => Ubiquinone. 2-Hexaprenyl-3-methyl-5-hydroxy-6-methoxy-1,4-benzoquinone + S-Adenosyl-L-methionine <=> Ubiquinone-6 + S-Adenosyl-L-homocysteine (R02175, EC 2.1.1.64). Catalysed by polyprenyldihydroxybenzoate methyltransferase / 3-demethylubiquinol 3-O-methyltransferase: COQ3.
* S-Adenosyl-L-methionine + 3-Demethylubiquinone-9 <=> S-Adenosyl-L-homocysteine + Ubiquinone-9 (R07235, EC 2.1.1.64). Catalysed by polyprenyldihydroxybenzoate methyltransferase / 3-demethylubiquinol 3-O-methyltransferase: COQ3.
* 2-Polyprenyl-6-methoxyphenol + Oxygen <=> 2-Polyprenyl-6-methoxy-1,4-benzoquinone + H2O (R08773, EC 1.14.13.-). Catalysed by 4-hydroxy-3-polyprenylbenzoate 5-hydroxylase / 2-methoxy-6-polyprenylphenol 4-hydroxylase: COQ6.
* 2-Polyprenyl-6-methoxy-1,4-benzoquinone + S-Adenosyl-L-methionine <=> 2-Polyprenyl-3-methyl-6-methoxy-1,4-benzoquinone + S-Adenosyl-L-homocysteine (R08774). Catalysed by 2-methoxy-6-polyprenyl-1,4-benzoquinol methylase: COQ5.

Modules complete in this genome:
* Ubiquinone biosynthesis, eukaryotes, 4-hydroxybenzoate + polyprenyl-PP => ubiquinone (M00128)
